Vibrio_splendidus_S52_bc47_testmultiplegenomes (TheMEMOLab/SalmonMicrobialGenomeAtlas_SMGA), a genome-scale metabolic model of Vibrio splendidus: subsystems with one or two reactions

Aminobenzoate degradation
- 4-nitrophenyl phosphate(2-) + H2O => H+ + phosphate + 4-Hydroxynitrobenzene, p-Nitrophenol in the cytosol. 4-Nitrophenyl phosphate phosphohydrolase, encoded by Vibrio_splendidus_S52_bc47__testmultiplegenomes.RAST.CDS.1965 or Vibrio_splendidus_S52_bc47__testmultiplegenomes.RAST.CDS.3989 or Vibrio_splendidus_S52_bc47__testmultiplegenomes.RAST.CDS.3335.

Phosphonate and phosphinate metabolism
- (2-Aminoethyl)phosphonate + Pyruvate => L-alanine + Phosphonoacetaldehyde in the cytosol. 2 aminoethylphosphonate pyruvate transaminase, encoded by Vibrio_splendidus_S52_bc47__testmultiplegenomes.RAST.CDS.4738.

Ascorbate and aldarate metabolism
- L-ascorbate-6-phosphate + H2O => 3-keto-L-gulonate-6-phosphate + H+ in the cytosol. L-ascorbate 6-phosphate lactonase (EC 3.1.1, 3.1.1.-), encoded by Vibrio_splendidus_S52_bc47__testmultiplegenomes.RAST.CDS.4468.

Benzoate degradation
- 2-Carboxy-2,5-dihydro-5-oxofuran-2-acetate + H+ => 5-Oxo-4,5-dihydrofuran-2-acetate + CO2 in the cytosol. 4-carboxymuconolactone decarboxylase (EC 4.1.1.44), encoded by Vibrio_splendidus_S52_bc47__testmultiplegenomes.RAST.CDS.4089.
- 5-Oxo-4,5-dihydrofuran-2-acetate + H2O => 3-Oxoadipate + H+ in the cytosol. 3-oxoadipate enol-lactone hydrolase (EC 3.1.1.24), encoded by Vibrio_splendidus_S52_bc47__testmultiplegenomes.RAST.CDS.2900 or Vibrio_splendidus_S52_bc47__testmultiplegenomes.RAST.CDS.628.

Methane metabolism
- hydroxymethylglutathione + NAD+ <=> S-formylglutathionate(1-) + H+ + NADH in the cytosol. formaldehyde dehydrogenase (EC 1.1.1, 1.1.1.284), encoded by Vibrio_splendidus_S52_bc47__testmultiplegenomes.RAST.CDS.4051.
- S-(hydroxymethyl)glutathione(1-) + NADP+ <=> S-formylglutathionate(1-) + H+ + NADPH in the cytosol. S-(hydroxymethyl)glutathione:NADP+ oxidoreductase, encoded by Vibrio_splendidus_S52_bc47__testmultiplegenomes.RAST.CDS.4051.

Nucleotide sugar metabolism
- dTTP + D-Glucose 1-phosphate + H+ => dTDP-glucose(2-) + Diphosphate in the cytosol. Glucose-1-Phosphate Thymidylyltransferase (EC 2.7.7.24), no gene assigned.
- dTDP-glucose(2-) => dTDP-4-dehydro-6-deoxy-alpha-D-glucose(2-) + H2O in the cytosol. DTDPglucose 4, 6-Dehydratase (EC 4.2.1.46), no gene assigned.

Miscellaneous
- CO2 + H2O <=> H+ + Bicarbonate in the cytosol. Carboxylic Acid Dissociation, encoded by Vibrio_splendidus_S52_bc47__testmultiplegenomes.RAST.CDS.1583.

Biosynthesis of siderophore group nonribosomal peptides
- H2O + Isochorismate => 2,3-Dihydro-2,3-dihydroxybenzoate + Pyruvate in the cytosol. isochorismatase (EC 3.3.2.1), encoded by Vibrio_splendidus_S52_bc47__testmultiplegenomes.RAST.CDS.4615 or Vibrio_splendidus_S52_bc47__testmultiplegenomes.RAST.CDS.3029 or Vibrio_splendidus_S52_bc47__testmultiplegenomes.RAST.CDS.4338.

Squalene and cholesterol synthesis
- Isopentenyl diphosphate <=> Dimethylallyl diphosphate in the cytosol. Isopentenyl-Diphosphate D-Isomerase (EC 5.3.3.2), encoded by Vibrio_splendidus_S52_bc47__testmultiplegenomes.RAST.CDS.3445.

Aminophosphonate metabolism
- H2O + Phosphonoacetaldehyde => Acetaldehyde + phosphate in the cytosol. phosphonoacetaldehyde hydrolase, encoded by Vibrio_splendidus_S52_bc47__testmultiplegenomes.RAST.CDS.4736.

Histone phosphorylation
- H+ + Protein N-pros-phosphohistidine + L-Sorbose <=> Protein histidine + L-Sorbose 1-phosphate in the cytosol. Protein-N(pai)-phosphohistidine:sugar N(pai)-phosphotransferase, encoded by Vibrio_splendidus_S52_bc47__testmultiplegenomes.RAST.CDS.4035.
- galactitol + Protein N-pros-phosphohistidine => Galactitol 1-phosphate + Protein histidine in the cytosol. Protein-N(pai)-phosphohistidine:sugar N(pai)-phosphotransferase, encoded by (Vibrio_splendidus_S52_bc47__testmultiplegenomes.RAST.CDS.4642 or Vibrio_splendidus_S52_bc47__testmultiplegenomes.RAST.CDS.4031) or (Vibrio_splendidus_S52_bc47__testmultiplegenomes.RAST.CDS.3436 or Vibrio_splendidus_S52_bc47__testmultiplegenomes.RAST.CDS.4640).

Others
- NADP+ + Protein dithiol <=> H+ + NADPH + Protein disulfide in the cytosol. NADPH protein-disulfide oxidoreductase, encoded by Vibrio_splendidus_S52_bc47__testmultiplegenomes.RAST.CDS.1244.
- H2O + Peptide-L-methionine + Oxidized thioredoxin <=> Peptide-L-methionine (R)-S-oxide + Reduced thioredoxin in the cytosol. Peptide-methionine thioredoxin-disulfide S-oxidoreductase, encoded by Vibrio_splendidus_S52_bc47__testmultiplegenomes.RAST.CDS.4733 or Vibrio_splendidus_S52_bc47__testmultiplegenomes.RAST.CDS.1973.

Lipoate metabolism
- ATP + Lipoate <=> lipoyl-AMP(1-) + Diphosphate in the cytosol. RE1944 (EC 2.7.7.63, 6.3.1.20), encoded by Vibrio_splendidus_S52_bc47__testmultiplegenomes.RAST.CDS.4416.

Selenoamino acid metabolism
- ATP + H2O + selenomethionine => phosphate + Diphosphate + Se-Adenosylselenomethionine in the cytosol. Selenomethionine Adenosyltransferase (EC 2.5.1.6), encoded by Vibrio_splendidus_S52_bc47__testmultiplegenomes.RAST.CDS.1499.